Organism: Xiphophorus maculatus. Proteins placed by automatic annotation (unreviewed entries).

Sub-pathway: succinyl-CoA from propanoyl-CoA
Step 1 of 3: propionyl-CoA carboxylase (EC 6.4.1.3). Genes: ENSXMAG00000014869.2 (M4AKD1)
  propanoyl-CoA + hydrogencarbonate + ATP = (S)-methylmalonyl-CoA + ADP + phosphate + H(+) [RHEA:23720]
  butanoyl-CoA + hydrogencarbonate + ATP = (2S)-ethylmalonyl-CoA + ADP + phosphate + H(+) [RHEA:59520]

Pathway: propanoyl-CoA degradation (metabolic intermediate metabolism) in Xiphophorus maculatus.
